Organism: Capsicum annuum
Source: MapMan bin assignment (PLAZA 5.0)

Genes assigned to this bin (2):
- CAN.G78.18
- CAN.G346.12

MapMan bin: Cellular respiration > tricarboxylic acid cycle > mitochondrial NAD-dependent malic enzyme
Identifier: 2.3.9
Parent bin: Cellular respiration > tricarboxylic acid cycle
